Pentose phosphate pathway - Corynebacterium resistens
KEGG pathway crd00030
Organism: Corynebacterium resistens (Prokaryotes > Bacteria > Actinomycetota > Corynebacterium)
The steps and any description are KEGG's general ones. This genome's genes are matched to them by orthology.
Class: Metabolism > Carbohydrate metabolism

[Pentose phosphate pathway (Pentose phosphate cycle) (module M00004, complete in this genome)]
1) beta-D-Glucose 6-phosphate => D-Glucono-1,5-lactone 6-phosphate. beta-D-Glucose 6-phosphate + NADP+ <=> D-Glucono-1,5-lactone 6-phosphate + NADPH + H+ (R02736, EC 1.1.1.363, 1.1.1.49). Catalysed by glucose-6-phosphate 1-dehydrogenase: zwf (CRES_1075). Alternatively: beta-D-Glucose 6-phosphate + NAD+ <=> D-Glucono-1,5-lactone 6-phosphate + NADH + H+ (R10907, EC 1.1.1.363). Catalysed by glucose-6-phosphate 1-dehydrogenase: zwf.
2) D-Glucono-1,5-lactone 6-phosphate => 6-Phospho-D-gluconate. D-Glucono-1,5-lactone 6-phosphate + H2O <=> 6-Phospho-D-gluconate (R02035, EC 3.1.1.31). Catalysed by 6-phosphogluconolactonase: pgl (CRES_1077).
3) 6-Phospho-D-gluconate => D-Ribulose 5-phosphate. 6-Phospho-D-gluconate + NADP+ <=> D-Ribulose 5-phosphate + CO2 + NADPH + H+ (R01528, EC 1.1.1.44). Catalysed by 6-phosphogluconate dehydrogenase: gnd (CRES_0997). Alternatively: 6-Phospho-D-gluconate + NAD+ <=> D-Ribulose 5-phosphate + CO2 + NADH + H+ (R10221, EC 1.1.1.343). Catalysed by 6-phosphogluconate dehydrogenase: gnd.
4) D-Ribulose 5-phosphate <=> D-Xylulose 5-phosphate (R01529, EC 5.1.3.1). Catalysed by ribulose-phosphate 3-epimerase: rpe (CRES_1092).
5) From the product of step 3: D-Ribulose 5-phosphate <=> D-Ribose 5-phosphate. D-Ribose 5-phosphate <=> D-Ribulose 5-phosphate (R01056, EC 5.3.1.6). Catalysed by ribose 5-phosphate isomerase B: rpi (CRES_0620).
6) D-Ribose 5-phosphate + D-Xylulose 5-phosphate <=> Sedoheptulose 7-phosphate + D-Glyceraldehyde 3-phosphate. Sedoheptulose 7-phosphate + D-Glyceraldehyde 3-phosphate <=> D-Ribose 5-phosphate + D-Xylulose 5-phosphate (R01641, EC 2.2.1.1). Catalysed by transketolase: tkt (CRES_1073).
7) Sedoheptulose 7-phosphate + D-Glyceraldehyde 3-phosphate <=> D-Erythrose 4-phosphate + D-Fructose 6-phosphate (R08575, EC 2.2.1.2). Catalysed by transaldolase: tal (CRES_1074).
8) D-Erythrose 4-phosphate + D-Xylulose 5-phosphate <=> D-Fructose 6-phosphate + D-Glyceraldehyde 3-phosphate. D-Fructose 6-phosphate + D-Glyceraldehyde 3-phosphate <=> D-Erythrose 4-phosphate + D-Xylulose 5-phosphate (R01067, EC 2.2.1.1). Catalysed by transketolase: tkt.
9) D-Fructose 6-phosphate <=> alpha-D-Glucose 6-phosphate. alpha-D-Glucose 6-phosphate <=> D-Fructose 6-phosphate (R13199, EC 5.3.1.9). Catalysed by glucose-6-phosphate isomerase: pgi (CRES_0367).
10) alpha-D-Glucose 6-phosphate <=> beta-D-Glucose 6-phosphate (R02739, EC 5.3.1.9). Catalysed by glucose-6-phosphate isomerase: pgi.

[Formaldehyde assimilation, ribulose monophosphate pathway (module M00345, partly present)]
1) D-Ribulose 5-phosphate + Formaldehyde <=> D-arabino-Hex-3-ulose 6-phosphate. Reaction R05338. No gene is listed for this step.
2) D-arabino-Hex-3-ulose 6-phosphate <=> D-Fructose 6-phosphate. Reaction R05339. No gene is listed for this step.
3) D-Fructose 6-phosphate => D-Fructose 1,6-bisphosphate. ATP + D-Fructose 6-phosphate <=> ADP + D-Fructose 1,6-bisphosphate (R00756, EC 2.7.1.11). Catalysed by ATP-dependent phosphofructokinase / diphosphate-dependent phosphofructokinase: pfkA (CRES_1382).
4) D-Fructose 1,6-bisphosphate <=> D-Glyceraldehyde 3-phosphate. D-Fructose 1,6-bisphosphate <=> Glycerone phosphate + D-Glyceraldehyde 3-phosphate (R01068, EC 4.1.2.13). Catalysed by fructose-bisphosphate aldolase, class II: fda (CRES_0286).

[Further reactions]
* D-Ribose 5-phosphate <=> 5-Phospho-alpha-D-ribose 1-diphosphate. ATP + D-Ribose 5-phosphate <=> AMP + 5-Phospho-alpha-D-ribose 1-diphosphate (R01049, EC 2.7.6.1). Catalysed by ribose-phosphate pyrophosphokinase: prsA (CRES_1629).
* D-Fructose 6-phosphate <=> D-Fructose 1,6-bisphosphate. Diphosphate + D-Fructose 6-phosphate <=> Orthophosphate + D-Fructose 1,6-bisphosphate (R00764, EC 2.7.1.90). Catalysed by ATP-dependent phosphofructokinase / diphosphate-dependent phosphofructokinase: pfkA.
* D-Fructose 1,6-bisphosphate => D-Fructose 6-phosphate. D-Fructose 1,6-bisphosphate + H2O <=> D-Fructose 6-phosphate + Orthophosphate (R00762, EC 3.1.3.11). Catalysed by fructose-1,6-bisphosphatase II: pfkB (CRES_1589).
* alpha-D-Glucose 6-phosphate <=> beta-D-Fructose 6-phosphate (R02740, EC 5.3.1.9). Catalysed by glucose-6-phosphate isomerase: pgi.
* D-Gluconic acid => 6-Phospho-D-gluconate. ATP + D-Gluconic acid <=> ADP + 6-Phospho-D-gluconate (R01737, EC 2.7.1.12). Catalysed by gluconokinase: gntK (CRES_0106).
* D-Ribose <=> D-Ribose 5-phosphate. ATP + D-Ribose <=> ADP + D-Ribose 5-phosphate (R01051, EC 2.7.1.15). Catalysed by ribokinase: rbsK (CRES_2154).
* alpha-D-Ribose 1-phosphate <=> D-Ribose 5-phosphate (R01057, EC 5.4.2.2). Catalysed by phosphoglucomutase: pgm (CRES_0394).
* 2-Deoxy-D-ribose 5-phosphate <=> D-Glyceraldehyde 3-phosphate. 2-Deoxy-D-ribose 5-phosphate <=> D-Glyceraldehyde 3-phosphate + Acetaldehyde (R01066, EC 4.1.2.4). Catalysed by deoxyribose-phosphate aldolase: deoC1 (CRES_0388), deoC2 (CRES_1969).
* Deoxyribose <=> 2-Deoxy-D-ribose 5-phosphate. 2-Deoxy-D-ribose 5-phosphate + ADP <=> Deoxyribose + ATP (R02750, EC 2.7.1.15). Catalysed by ribokinase: rbsK.

[Modules complete in this genome]
* Pentose phosphate pathway (Pentose phosphate cycle) (M00004)
* PRPP biosynthesis, ribose-5P => PRPP (M00005)
* Pentose phosphate pathway, oxidative phase, glucose-6P => ribulose-5P (M00006)
* Pentose phosphate pathway, non-oxidative phase, fructose-6P => ribose-5P (M00007)
